A KEGG organism pathway
Organism: Xanthomonas cannabis DAR41331
Derived from the reference map by orthology, which does not show that the pathway is active here.
Only part of this genome's gene assignments is listed here.

## Reactions
* L-Aspartate => 4-Phospho-L-aspartate. ATP + L-Aspartate <=> ADP + 4-Phospho-L-aspartate (R00480, EC 2.7.2.4). Catalysed by bifunctional aspartokinase / homoserine dehydrogenase 1: thrA (RZV17_09170).
* (2S,4S)-4-Hydroxy-2,3,4,5-tetrahydrodipicolinate => 2,3,4,5-Tetrahydrodipicolinate. 2,3,4,5-Tetrahydrodipicolinate + NAD+ + H2O <=> (2S,4S)-4-Hydroxy-2,3,4,5-tetrahydrodipicolinate + NADH + H+ (R04198, EC 1.17.1.8). Catalysed by 4-hydroxy-tetrahydrodipicolinate reductase: dapB (RZV17_09370).
* (2S,4S)-4-Hydroxy-2,3,4,5-tetrahydrodipicolinate => 2,3,4,5-Tetrahydrodipicolinate. 2,3,4,5-Tetrahydrodipicolinate + NADP+ + H2O <=> (2S,4S)-4-Hydroxy-2,3,4,5-tetrahydrodipicolinate + NADPH + H+ (R04199, EC 1.17.1.8). Catalysed by 4-hydroxy-tetrahydrodipicolinate reductase: dapB.
* LL-2,6-Diaminoheptanedioate <=> meso-2,6-Diaminoheptanedioate (R02735, EC 5.1.1.7). Catalysed by diaminopimelate epimerase: dapF (RZV17_03280).
* 2,3,4,5-Tetrahydrodipicolinate => N-Succinyl-2-L-amino-6-oxoheptanedioate. Succinyl-CoA + 2,3,4,5-Tetrahydrodipicolinate + H2O <=> CoA + N-Succinyl-2-L-amino-6-oxoheptanedioate (R04365, EC 2.3.1.117). Catalysed by 2,3,4,5-tetrahydropyridine-2,6-dicarboxylate N-succinyltransferase: dapD (RZV17_07195).
* UDP-N-acetylmuramoyl-L-alanyl-gamma-D-glutamyl-meso-2,6-diaminopimelate => UDP-N-acetylmuramoyl-L-alanyl-D-glutamyl-6-carboxy-L-lysyl-D-alanyl-D-alanine. ATP + UDP-N-acetylmuramoyl-L-alanyl-gamma-D-glutamyl-meso-2,6-diaminopimelate + D-Alanyl-D-alanine <=> ADP + Orthophosphate + UDP-N-acetylmuramoyl-L-alanyl-D-glutamyl-6-carboxy-L-lysyl-D-alanyl-D-alanine (R04617, EC 6.3.2.10). Catalysed by UDP-N-acetylmuramoyl-tripeptide--D-alanyl-D-alanine ligase: murF (RZV17_04090).
* L-Homoserine <=> L-Aspartate 4-semialdehyde. L-Homoserine + NAD+ <=> L-Aspartate 4-semialdehyde + NADH + H+ (R01773, EC 1.1.1.3). Catalysed by bifunctional aspartokinase / homoserine dehydrogenase 1: thrA.
* L-Homoserine <=> L-Aspartate 4-semialdehyde. L-Homoserine + NADP+ <=> L-Aspartate 4-semialdehyde + NADPH + H+ (R01775, EC 1.1.1.3). Catalysed by bifunctional aspartokinase / homoserine dehydrogenase 1: thrA.

The pathway described above: Lysine biosynthesis - Xanthomonas cannabis DAR41331
KEGG pathway xcd00300
Class: Metabolism > Amino acid metabolism
